CTP biosynthesis via de novo pathway in Paracoccus aurantiacus

Class: Pyrimidine metabolism. Proteins placed by automatic annotation (unreviewed entries).

Sub-pathway: UDP from UMP (UMPK route)
Step 1 of 1: UMP kinase (EC 2.7.4.22). Genes: pyrH (FQV27_01000, A0A5C6SA66)
  UMP + ATP = UDP + ADP [RHEA:24400]

Sub-pathway: CTP from UDP
Step 2 of 2: CTP synthase (glutamine hydrolyzing) (EC 6.3.4.2). Genes: pyrG (FQV27_07710, A0A5C6S6M2)
  UTP + L-glutamine + ATP + H2O = CTP + L-glutamate + ADP + phosphate + 2 H(+) [RHEA:26426]
  UTP + NH4(+) + ATP = CTP + ADP + phosphate + 2 H(+) [RHEA:16597]
  L-glutamine + H2O = L-glutamate + NH4(+) [RHEA:15889]
